Organism: Daucus carota subsp. Sativus
Source: CarrotCyc enzyme list, placed on PMN pathways by enzyme name (computationally predicted pathway/genome database)

Reactions in order:
1. L-arginine + H+ => agmatine + CO2 (EC 4.1.1.19; location: periplasm (sensu Gram-negative Bacteria), cytosol)
   enzyme: arginine decarboxylase, biosynthetic, encoded by DCAR_023663
2. H2O + agmatine => ammonium + N-carbamoylputrescine (EC 3.5.3.12)
   enzyme: agmatine deaminase, encoded by DCAR_015116, DCAR_015115
3. 2 H+ + N-carbamoylputrescine + H2O => putrescine + CO2 + ammonium (EC 3.5.1.53)
   enzyme: N-carbamoylputrescine amidohydrolase, encoded by DCAR_010340
4. H2O + L-arginine => urea + L-ornithine (EC 3.5.3.1)
   enzyme: arginase, encoded by DCAR_008551, DCAR_020537
5. L-ornithine + H+ => putrescine + CO2 (EC 4.1.1.17)
   no enzyme is linked to this step in the database
6. S-adenosyl-L-methionine + H+ => S-adenosyl 3-(methylsulfanyl)propylamine + CO2 (EC 4.1.1.50)
   enzyme: S-adenosylmethionine decarboxylase, encoded by DCAR_027136, DCAR_007213, DCAR_007531, DCAR_030581, DCAR_026286, DCAR_020093, DCAR_023723
7. putrescine + S-adenosyl 3-(methylsulfanyl)propylamine => H+ + spermidine + S-methyl-5'-thioadenosine (EC 2.5.1.16)
   enzyme: spermidine synthase, encoded by DCAR_031094, DCAR_024141
8. spermidine + S-adenosyl 3-(methylsulfanyl)propylamine => H+ + spermine + S-methyl-5'-thioadenosine (EC 2.5.1.22)
   enzyme: spermine synthase, encoded by DCAR_010607, DCAR_021578

Genes (17): DCAR_023663, DCAR_015116, DCAR_015115, DCAR_010340, DCAR_008551, DCAR_020537, DCAR_027136, DCAR_007213, DCAR_007531, DCAR_030581, DCAR_026286, DCAR_020093, DCAR_023723, DCAR_031094, DCAR_024141, DCAR_010607, DCAR_021578

The pathway described above is: superpathway of polyamine biosynthesis II

Identifier: POLYAMINSYN3-PWY
Synonyms: polyamn
Pathway class: Amide, Amidine, Amine, and Polyamine Biosynthesis
Sub-pathways: spermidine biosynthesis I; putrescine biosynthesis III; putrescine biosynthesis II
Evidence in the reference record: computational

Summary (from the reference record of this pathway):
The polyamines (the most common of which are putrescine, spermidine, and spermine) are a group of positively charged organic polycations that are involved in many biological processes, including binding to nucleic acids, stabilizing membranes, and stimulating several enzymes [PMID 3157043, 4873311, 1409623, 2185470]. While it is clear that polyamines are essential for normal cell growth, we still do not fully understand their specific molecular functions in vivo [PMID 3157043]. putrescine and spermidine are found in all life forms, and spermine is found mostly in eukaryotes. In plants, the biosynthesis of polyamines proceeds through N-carbamoylputrescine. The enzyme involved in reaction from N-carbamoylputrescine to putrescine has recently been described [PMID 12435743].
